One subsystem of Gut microbiome atlas model msp_0576, a genome-scale metabolic model of unclassified Roseburia (metagenomic species pangenome msp_0576): 5 reactions.
The model file names no subsystems; reactions are grouped by the subsystem or pathway that their identifiers have in BiGG, VMH, KEGG or MetaCyc, so a group may be only a fragment of its pathway.

- H2O + Chloroacetic acid ⇌ H+ + Cl- + Glycolate in the cytosol. Chloroacetic acid halidohydrolase (EC 3.8.1.2, 3.8.1.3), no gene assigned.
- H2O + 1,3,4,6-Tetrachloro-1,4-cyclohexadiene ⇌ H+ + Cl- + 2,4,5-Trichloro-2,5-cyclohexadiene-1-ol in the cytosol. 1,3,4,6-Tetrachloro-1,4-cyclohexadiene chlorohydrolase (EC 3.8.1.5), no gene assigned.
- H2O + 2,4,5-Trichloro-2,5-cyclohexadiene-1-ol ⇌ H+ + Cl- + 2,5-Dichloro-2,5-cyclohexadiene-1,4-diol in the cytosol. rxn03671 (EC 3.8.1.5), no gene assigned.
- H2O + beta-BHC ⇌ H+ + Cl- + beta-2,3,4,5,6-Pentachlorocyclohexanol in the cytosol. beta-hexachlorocyclohexane halidohydrolase (EC 3.8.1.5), no gene assigned.
- H2O + beta-2,3,4,5,6-Pentachlorocyclohexanol ⇌ H+ + Cl- + beta-2,3,5,6-Tetrachloro-1,4-cyclohexanediol in the cytosol. beta-2,3,4,5,6-Pentachlorocyclohexanol halidohydrolase (EC 3.8.1.5), no gene assigned.

Subsystem: Chlorocyclohexane and chlorobenzene degradation